Ezr
Organism: Mus musculus (translated from human by orthology)
Identifier: P26040
Protein name: Ezrin

Regulation collected from pathway and interaction resources:
Grk2 (G protein-coupled receptor kinase 2) activates Ezr [HPRD, PhosphoNetworks, PhosphoPoint, PhosphoSite, REACH, SIGNOR, Wang, iPTMnet, phosphoELM; PMID 10970850, 11387207, 14504278, 15531580, 15843435, 10893267, 11146558, 14993232, 15197272, 15623525, 15676024, 16144865, 16648854, 16873375, 17447891, 17553936, 18270268, 18725408, 19255442, 19386264, 19395553, 19913059, 20801872, 21765462, 21818323, 21864676, 21979959, 24379416, 24413175, 25231728, 25301939, 25375189, 25531779, 25799996, 26042733, 26405038, 27435765, 30408026, 31409639, 31936668, 33583073, 33836044, 34493594, 34540823, 21903131]
Rock1 (Rho-associated protein kinase 1) activates Ezr [ACSN, Adhesome, HINT, HPRD, HPRD-phos, PhosphoPoint, PhosphoSite, SIGNOR, Wang, iPTMnet, phosphoELM; PMID 10047517, 10970850, 12045227, 12778124, 12802084, 7579708, 8522586, 8527459, 9287351, 11387207, 19255442, 19386264, 9856983, 14504278, 15531580, 15843435]
Src (Proto-oncogene tyrosine-protein kinase Src) activates Ezr [Adhesome, Cui2007, HPRD, PhosphoSite, REACH, RLIMS-P, SIGNOR, Sparser, Wang, iPTMnet, phosphoELM; PMID 15623525, 16438931, 24385580, 14504278, 15647376, 18078820, 18701134, 21818323, 22262457, 22397367, 23009217, 24339867, 25231728, 28306714]
Rock2 activates Ezr [ACSN, REACH, Sparser, Wang, iPTMnet, phosphoELM; PMID 10047517, 10970850, 12045227, 12778124, 12802084, 7579708, 8522586, 8527459, 9287351, 9456324, 21242007, 32647287]
Prkca activates Ezr [Adhesome, BioGRID, HINT, HPRD, HPRD-phos, KEGG, PhosphoPoint, PhosphoSite, REACH, SIGNOR, Sparser, Wang, iPTMnet, phosphoELM; PMID 10970850, 11387207, 9516463, 14504278, 15531580, 15843435, 11792551, 15647376, 19060919, 21899702]
Egfr (Epidermal growth factor receptor) activates Ezr [BEL-Large-Corpus, HPRD, HPRD-phos, IntAct, Li2012, PhosphoPoint, PhosphoSite, SIGNOR, Wang, iPTMnet, phosphoELM; PMID 12560083, 1382070, 24658140, 31980649, 15647376, 9230083, 10377409, 15212693]
Nherf1 (Na(+)/H(+) exchange regulatory cofactor NHE-RF1) activates Ezr [BioGRID, HINT, HPRD, IntAct, KEGG-MEDICUS, Lit-BM-17, SPIKE, Wang; PMID 9314537, 11285285, 11684085, 20937695, 15020681, 23414517]
Syk (Tyrosine-protein kinase SYK) activates Ezr [Adhesome, PhosphoPoint, REACH, SIGNOR, SPIKE, Sparser, Wang; PMID 12387735, 23338238, 25746045, 28306714, 23703860, 16189514]
Cdk5 (Cyclin-dependent kinase 5) activates Ezr [ELM, HPRD, HPRD-phos, PhosphoPoint, PhosphoSite, REACH, RLIMS-P, SIGNOR, Sparser, iPTMnet, phosphoELM; PMID 12769842, 16510591, 20308985, 28702704]
Icam1 (Intercellular adhesion molecule 1) acts on Ezr [Cellinker, HPRD, InnateDB, MPPI, SPIKE, Wang; PMID 12082081, 9705328, 16546130, 16189514]
Rhoa (Transforming protein RhoA) activates Ezr [Adhesome, REACH, SIGNOR, Wang, iPTMnet; PMID 15659383, 20737283, 31775562, 35267019]
Cd81 (CD81 antigen) activates Ezr [REACH, Sparser, Wang; PMID 23338238, 24043890, 25746045]
L1cam activates Ezr [BioGRID, CA1, Cui2007, HINT, HPRD, Wang; PMID 12070130, 22846990, 15647482]
Lck (Proto-oncogene tyrosine-protein kinase LCK) acts on Ezr [HPRD, HPRD-phos, PhosphoPoint, PhosphoSite, REACH, RLIMS-P, SIGNOR, Sparser, iPTMnet, phosphoELM; PMID 12560083, 1382070, 19124745]
Stk10 (Serine/threonine-protein kinase 10) activates Ezr [ELM, HPRD, PhosphoSite, REACH, SIGNOR, iPTMnet, phosphoELM; PMID 19255442, 28430576, 33836044]
Capn1 (Calpain-1 catalytic subunit) inhibits (majority of sources) or activates Ezr [Adhesome, Cui2007, Wang; PMID 22805611, 9928947]
Icam2 (Intercellular adhesion molecule 2) acts on Ezr [HPRD, MPPI, REACH; PMID 9705328, 22014578]
Ptk2 (Focal adhesion kinase 1) acts on Ezr [Adhesome, BioGRID, HPRD, PhosphoPoint, SPIKE, Wang; PMID 11468295, 16189514]
Scyl3 (Protein-associating with the carboxyl-terminal domain of ezrin) acts on Ezr [BioGRID, HINT, HPRD, IntAct, Lit-BM-17, PhosphoPoint, SPIKE; PMID 12651155, 32707033]
Slk (STE20-like serine/threonine-protein kinase) acts on Ezr [PhosphoSite, REACH; PMID 23209304, 28475647]
Vcam1 acts on Ezr [CellTalkDB, Cellinker, HPRD, InnateDB, LRdb, REACH, Wang; PMID 12082081, 22014578]
Lrrk2 (Leucine-rich repeat serine/threonine-protein kinase 2) activates Ezr [HPRD, PhosphoSite, SIGNOR, iPTMnet, phosphoELM; PMID 17447891]
Prkaca (cAMP-dependent protein kinase catalytic subunit alpha) activates Ezr [KEGG, PhosphoSite, iPTMnet; PMID 12840026]
Prkci (Protein kinase C iota type) activates Ezr [HPRD, PhosphoSite, SIGNOR, iPTMnet, phosphoELM; PMID 18270268]
Ptp4a3 (Protein tyrosine phosphatase type IVA 3) inhibits Ezr [DEPOD, SIGNOR; PMID 18078820]
Sdc2 (Syndecan-2) activates Ezr [HPRD, KEGG, Wang; PMID 10704377]
Sp1 activates Ezr [SPIKE; PMID 19164283]
Signalling regulators without a cited paper, each inhibits Ezr: Capn2 [Wang]; Cast [Cui2007, Wang]
Signalling regulators without a cited paper, each activates Ezr: Capns1, Prkd1 [Wang]; Prkcq [HPRD, PhosphoSite, Reactome, Wang, iPTMnet, phosphoELM]; Rac2 [Cui2007, Wang]
Signalling regulators without a cited paper, each acts on Ezr: Fer, Map4k4 [PhosphoSite, iPTMnet]; Map3k8 [HPRD, PhosphoSite, iPTMnet, phosphoELM]; Pdgfrb [dbPTM]
Ar (Androgen receptor) induces transcription of Ezr [GEREDB, HTRIdb; PMID 16873375, 20610535]
Sp1 induces transcription of Ezr [DoRothEA-A, ExTRI, HTRI, HTRIdb, TRRUST, DoRothEA confidence A; PMID 19164283, 21628504]
Fos (Protein c-Fos) induces transcription of Ezr [ExTRI, GEREDB, PAZAR, TRRUST, DoRothEA confidence A; PMID 19164283]
Foxp3 (Forkhead box protein P3) regulates transcription of Ezr [HTRIdb; PMID 20554955]
Jun (Transcription factor Jun) induces transcription of Ezr [DoRothEA-A, ExTRI, HTRI, HTRIdb, NTNU.Curated, TRRUST, DoRothEA confidence A; PMID 19164283]
Six1 (Homeobox protein SIX1) induces transcription of Ezr [ExTRI, SIGNOR; PMID 16488997]
Phosphorylation at Ser66 by Prkaca [PhosphoSite]
Phosphorylation at Tyr146 by Src [HPRD, PhosphoSite, REACH, RLIMS-P, SIGNOR, Sparser, phosphoELM; PMID 14504278, 15647376, 18078820, 22397367, 23009217, 24339867, 25231728, 28306714]; Egfr [BEL-Large-Corpus, HPRD, KEA, PhosphoSite, SIGNOR, phosphoELM; PMID 12560083, 1382070, 10377409, 15212693, 15647376]; Lck [HPRD, KEA, PhosphoSite, REACH, RLIMS-P, SIGNOR, Sparser, phosphoELM; PMID 12560083, 1382070, 19124745]; Pdgfrb [dbPTM]; Fer [PhosphoSite]
Phosphorylation at Thr235 by Cdk5 [HPRD, KEA, PhosphoSite, REACH, RLIMS-P, SIGNOR, Sparser; PMID 12769842, 16510591, 20308985, 28702704]
Phosphorylation at Tyr354 by Egfr [BEL-Large-Corpus, HPRD, KEA, Li2012, PhosphoSite, SIGNOR, phosphoELM; PMID 1382070, 10377409, 15647376]; Pdgfrb [dbPTM]; Fer [PhosphoSite]
Phosphorylation at Tyr478 by Src [KEA, PhosphoSite, REACH, RLIMS-P, SIGNOR, Sparser, phosphoELM; PMID 15623525, 18078820, 18701134, 21818323, 22262457, 22397367, 23009217, 25231728, 28306714]; Fer [PhosphoSite]
Phosphorylation at Tyr565 by Stk10 [REACH, SIGNOR; PMID 28430576]
Dephosphorylation at Thr567 by Ptp4a3 [DEPOD, SIGNOR; PMID 18078820]
Phosphorylation at Thr567 by Prkca [HPRD, KEA, PhosphoSite, REACH, SIGNOR, Sparser, phosphoELM; PMID 10970850, 11387207, 14504278, 15531580, 15843435, 11792551, 15647376, 19060919, 21899702]; Rock1 [HPRD, KEA, PhosphoSite, SIGNOR, phosphoELM; PMID 10970850, 11387207, 14504278, 15531580, 15843435, 19386264, 19255442]; Grk2 [HPRD, KEA, PhosphoNetworks, PhosphoSite, REACH, SIGNOR, phosphoELM; PMID 10970850, 11387207, 14504278, 15531580, 15843435, 21903131]; Rhoa [REACH, SIGNOR; PMID 20737283, 31775562, 35267019]; Rock2 [KEA, REACH, Sparser; PMID 9456324, 21242007, 32647287]; Slk [PhosphoSite, REACH; PMID 23209304, 28475647]; Prkca [SIGNOR; PMID 15647376]; Prkci [HPRD, PhosphoSite, SIGNOR, phosphoELM; PMID 18270268]; Ptp4a3 [SIGNOR; PMID 18078820]; Stk26 [SIGNOR; PMID 19386264]; Akt2 [SIGNOR; PMID 15531580]; Stk10 [HPRD, PhosphoSite, phosphoELM]; Rock2 [PhosphoSite]; Prkcq [HPRD, PhosphoSite, Reactome, phosphoELM]; Lrrk2 [HPRD, PhosphoSite, phosphoELM]; Map3k8 [HPRD, PhosphoSite, phosphoELM]; Map4k4 [PhosphoSite]
Binding partners, no direction known: Actc1 [HPRD, SPIKE; PMID 12271120, 16189514]; Capn6 [DOMINO, SPIKE; PMID 11285285]; Cd44 [HINT, HPRD, SPIKE; PMID 12032545, 20711218, 12370738, 16189514]; Cdh1 [BioGRID, HPRD; PMID 10462524]; Cftr [HINT, HPRD; PMID 26618866, 29924966, 31324722, 10893422]; Clic5 [HPRD, InnateDB; PMID 10793131]; Dlg1 [BioGRID, HPRD; PMID 11726633]; Erbb2 [HINT, Lit-BM-17; PMID 24658140, 27029001]; Ezr [BioGRID, DOMINO, HINT, HPRD, IntAct, Lit-BM-17; PMID 23185364, 9501018, 11285285, 27364155, 29568061, 35613471, 21988832]; Fadd [InnateDB, Lit-BM-17; PMID 21183682, 15659383, 25241761]; Fas [Cui2007, HPRD, Wang; PMID 14676203, 17159908]; Faslg [BioGRID, HPRD; PMID 11013215]; Itgb3 [Cui2007, Wang]; Layn [Adhesome, Wang; PMID 15913605]; Mcc [HINT, SPIKE; PMID 17353931, 19555689, 17145710]; Misp [HINT, HuRI, IntAct; PMID 33961781, 32296183]; Msn [Adhesome, BioGRID, HINT, HPRD; PMID 15659383, 7579708, 8248180, 26496610, 29568061, 33961781, 35271311]; Nf2 [Adhesome, HINT, HPRD, Lit-BM-17, SPIKE, Wang; PMID 10036239, 11070492, 17891137, 16189514]; Nherf2 [BioGRID, HINT, HPRD, Lit-BM-17; PMID 12080047, 9748260, 33961781, 23414517]; Palld [Adhesome, HPRD, Lit-BM-17, Wang; PMID 1159819, 11598191]; Pik3ca [Adhesome, Wang; PMID 10377409]; Pik3r1 [HPRD, Wang; PMID 10377409]; Plcb3 [DOMINO, SPIKE; PMID 11285285]; Prkar2a [HINT, HPRD, SPIKE, Wang; PMID 10799517, 12080047, 16189514]; Rdx [Adhesome, HINT, HPRD, IntAct, Lit-BM-17; PMID 9501018, 26496610, 29568061, 33961781, 35271311, 23414517]; Sdc4 [Adhesome, Wang; PMID 10704377]; Sptan1 [Cui2007, Wang]; Tbc1d10a [HPRD, SPIKE; PMID 11285285]; Tsc1 [HPRD, InnateDB; PMID 10806479]